Glyoxylate and dicarboxylate metabolism - Methylocystis heyeri
KEGG pathway mhey00630
Organism: Methylocystis heyeri (Prokaryotes > Bacteria > Alphaproteobacteria > Methylocystis)
Genes are placed on KEGG's reference pathway by orthology. The organism may not use every step.
Only part of this genome's gene assignments is listed here.
Class: Metabolism > Carbohydrate metabolism

Propanoyl-CoA metabolism, propanoyl-CoA => succinyl-CoA (module M00741, complete in this genome):
Step 1: Propanoyl-CoA => (S)-Methylmalonyl-CoA. ATP + Propanoyl-CoA + HCO3- <=> ADP + Orthophosphate + (S)-Methylmalonyl-CoA (R01859, EC 6.4.1.3). Catalysed by propionyl-CoA carboxylase alpha subunit: H2LOC_007535; propionyl-CoA carboxylase beta subunit: H2LOC_001705.
Step 2: (S)-Methylmalonyl-CoA => (R)-Methylmalonyl-CoA. (R)-Methylmalonyl-CoA <=> (S)-Methylmalonyl-CoA (R02765, EC 5.1.99.1). Catalysed by methylmalonyl-CoA/ethylmalonyl-CoA epimerase: mce (H2LOC_018345).
Step 3: (R)-Methylmalonyl-CoA <=> Succinyl-CoA (R00833, EC 5.4.99.2). Catalysed by methylmalonyl-CoA mutase: H2LOC_001800, scpA (H2LOC_005930).

Ethylmalonyl pathway (module M00373, partly present):
Step 1: Acetyl-CoA => Acetoacetyl-CoA. 2 Acetyl-CoA <=> CoA + Acetoacetyl-CoA (R00238, EC 2.3.1.9). Catalysed by acetyl-CoA C-acetyltransferase: H2LOC_002470, H2LOC_016980, H2LOC_019565.
Step 2: Acetoacetyl-CoA => (R)-3-Hydroxybutanoyl-CoA. (R)-3-Hydroxybutanoyl-CoA + NADP+ <=> Acetoacetyl-CoA + NADPH + H+ (R01977, EC 1.1.1.36). Catalysed by acetoacetyl-CoA reductase: phbB (H2LOC_002465).
Step 3: (R)-3-Hydroxybutanoyl-CoA => Crotonoyl-CoA. (R)-3-Hydroxybutanoyl-CoA <=> Crotonoyl-CoA + H2O (R03027, EC 4.2.1.55). Catalysed by 3-hydroxybutyryl-CoA dehydratase: H2LOC_015210.
Step 4: Crotonoyl-CoA => (2S)-Ethylmalonyl-CoA. (2S)-Ethylmalonyl-CoA + NADP+ <=> Crotonoyl-CoA + CO2 + NADPH + H+ (R09291, EC 1.3.1.85). Catalysed by crotonyl-CoA carboxylase/reductase: ccrA (H2LOC_016875).
Step 5: (2S)-Ethylmalonyl-CoA <=> (2R)-Ethylmalonyl-CoA (R09979, EC 5.1.99.1). Catalysed by methylmalonyl-CoA/ethylmalonyl-CoA epimerase: mce.
Step 6: (2R)-Ethylmalonyl-CoA <=> (2S)-Methylsuccinyl-CoA (R09292, EC 5.4.99.63). Catalysed by ethylmalonyl-CoA mutase: H2LOC_019260.
Step 7: (2S)-Methylsuccinyl-CoA => 2-Methylfumaryl-CoA. (2S)-Methylsuccinyl-CoA + Electron-transferring flavoprotein <=> 2-Methylfumaryl-CoA + Reduced electron-transferring flavoprotein (R09293, EC 1.3.8.12). Catalysed by (2S)-methylsuccinyl-CoA dehydrogenase: H2LOC_017850.
Step 8: 2-Methylfumaryl-CoA => L-erythro-3-Methylmalyl-CoA. L-erythro-3-Methylmalyl-CoA <=> 2-Methylfumaryl-CoA + H2O (R05076, EC 4.2.1.148). Catalysed by 2-methylfumaryl-CoA hydratase: H2LOC_003165.
Step 9: L-erythro-3-Methylmalyl-CoA => Propanoyl-CoA + Glyoxylate. Propanoyl-CoA + Glyoxylate <=> L-erythro-3-Methylmalyl-CoA (R00934, EC 4.1.3.24). Catalysed by malyl-CoA/(S)-citramalyl-CoA lyase: H2LOC_011805, H2LOC_014625.
Step 10: Glyoxylate <=> L-Malyl-CoA. L-Malyl-CoA <=> Acetyl-CoA + Glyoxylate (R00473, EC 4.1.3.24). Catalysed by malyl-CoA/(S)-citramalyl-CoA lyase: H2LOC_011805, H2LOC_014625.
Step 11: L-Malyl-CoA => (S)-Malate. Reaction R10612.
Step 12: From the product of step 9: Propanoyl-CoA => (S)-Methylmalonyl-CoA. Reaction R01859 (H2LOC_007535, H2LOC_001705), as in step 1 of module M00741.
Step 13: (S)-Methylmalonyl-CoA => (R)-Methylmalonyl-CoA. Reaction R02765 (mce), as in step 2 of module M00741.
Step 14: (R)-Methylmalonyl-CoA => Succinyl-CoA. Reaction R00833 (H2LOC_001800, scpA), as in step 3 of module M00741.

Glyoxylate cycle (module M00012, partly present):
Step 1: Acetyl-CoA + Oxaloacetate <=> Citrate. Citrate + CoA <=> Acetyl-CoA + H2O + Oxaloacetate (R00351, EC 2.3.3.1). Catalysed by citrate synthase: gltA (H2LOC_004805).
Step 2: Citrate <=> cis-Aconitate. Citrate <=> cis-Aconitate + H2O (R01325, EC 4.2.1.3). Catalysed by aconitate hydratase: H2LOC_015350, acnA (H2LOC_020520), H2LOC_020725.
Step 3: cis-Aconitate <=> Isocitrate. Isocitrate <=> cis-Aconitate + H2O (R01900, EC 4.2.1.3). Catalysed by aconitate hydratase: H2LOC_015350, acnA, H2LOC_020725.
Step 4: Isocitrate => Glyoxylate. Reaction R00479.
Step 5: Acetyl-CoA + Glyoxylate => (S)-Malate. Reaction R00473 (H2LOC_011805, H2LOC_014625), as in step 10 of module M00373. Then: L-Malyl-CoA + H2O <=> (S)-Malate + CoA (R10612).
Step 6: (S)-Malate <=> Oxaloacetate. (S)-Malate + NAD+ <=> Oxaloacetate + NADH + H+ (R00342, EC 1.1.1.37). Catalysed by malate dehydrogenase: mdh (H2LOC_011990).

Further reactions:
  2-Phosphoglycolate => Glycolate. 2-Phosphoglycolate + H2O <=> Glycolate + Orthophosphate (R01334, EC 3.1.3.18). Catalysed by phosphoglycolate phosphatase: H2LOC_009315.
  Glycolate + Oxygen <=> Glyoxylate + Hydrogen peroxide (R00475, EC 1.1.3.15). Catalysed by glycolate dehydrogenase FAD-linked subunit: H2LOC_011785; glycolate dehydrogenase FAD-binding subunit: glcE (H2LOC_011780); glycolate dehydrogenase iron-sulfur subunit: glcF (H2LOC_011775).
  Glyoxylate + L-Glutamate => 2-Oxoglutarate + Glycine. Glycine + 2-Oxoglutarate <=> Glyoxylate + L-Glutamate (R00372, EC 2.6.1.44). Catalysed by alanine-glyoxylate transaminase / serine-glyoxylate transaminase / serine-pyruvate transaminase: H2LOC_011840.
  Glyoxylate => Glycine. L-Alanine + Glyoxylate <=> Pyruvate + Glycine (R00369, EC 2.6.1.44). Catalysed by alanine-glyoxylate transaminase / serine-glyoxylate transaminase / serine-pyruvate transaminase: H2LOC_011840.
  Glycine => L-Serine. 5,10-Methylenetetrahydrofolate + Glycine + H2O <=> Tetrahydrofolate + L-Serine (R00945, EC 2.1.2.1). Catalysed by glycine hydroxymethyltransferase: H2LOC_005345, H2LOC_011415.
  L-Serine + Glyoxylate <=> Hydroxypyruvate + Glycine (R00588, EC 2.6.1.45). Catalysed by alanine-glyoxylate transaminase / serine-glyoxylate transaminase / serine-pyruvate transaminase: H2LOC_011840.
  Hydroxypyruvate => D-Glycerate. D-Glycerate + NAD+ <=> Hydroxypyruvate + NADH + H+ (R01388, EC 1.1.1.26, 1.1.1.29). Catalysed by glyoxylate reductase: H2LOC_014975; glycerate dehydrogenase: H2LOC_011835.
  Glycine => Ammonia. Glycine + Tetrahydrofolate + NAD+ <=> 5,10-Methylenetetrahydrofolate + Ammonia + CO2 + NADH + H+ (R01221, EC 1.4.1.27). Catalysed by glycine cleavage system P protein (glycine dehydrogenase) subunit 1: H2LOC_005230; glycine cleavage system P protein (glycine dehydrogenase) subunit 2: H2LOC_005235; dihydrolipoyl dehydrogenase: lpdA (H2LOC_002020), H2LOC_015770; glycine cleavage system T protein (aminomethyltransferase): gcvT (H2LOC_005220); glycine cleavage system H protein: gcvH (H2LOC_005225).
  Formate <=> CO2. Formate + NAD+ <=> H+ + CO2 + NADH (R00519, EC 1.17.1.9). Catalysed by formate dehydrogenase: H2LOC_000320, H2LOC_010255, H2LOC_020785; formate dehydrogenase major subunit: H2LOC_002530, H2LOC_018595; formate dehydrogenase subunit delta: H2LOC_018605; formate dehydrogenase subunit gamma: H2LOC_018585.
  (S)-Malate => L-Malyl-CoA. ATP + (S)-Malate + CoA <=> ADP + Orthophosphate + L-Malyl-CoA (R01256, EC 6.2.1.9). Catalysed by malate-CoA ligase subunit alpha: sucD (H2LOC_011815); malate-CoA ligase subunit beta: H2LOC_011820.
  Glycolate => Glyoxylate. Glycolate + Acceptor <=> Glyoxylate + Reduced acceptor (R00476, EC 1.1.99.14). Catalysed by glycolate dehydrogenase FAD-linked subunit: H2LOC_011785; glycolate dehydrogenase FAD-binding subunit: glcE; glycolate dehydrogenase iron-sulfur subunit: glcF.
  Glycolate <=> Glyoxylate. Glycolate + NAD+ <=> Glyoxylate + NADH + H+ (R00717, EC 1.1.1.26, 1.1.1.29). Catalysed by glyoxylate reductase: H2LOC_014975; glycerate dehydrogenase: H2LOC_011835.
  L-Glutamate => L-Glutamine. ATP + L-Glutamate + Ammonia <=> ADP + Orthophosphate + L-Glutamine (R00253, EC 6.3.1.2). Catalysed by glutamine synthetase: glnA (H2LOC_012680).
  L-Glutamine + 2-Oxoglutarate => L-Glutamate. 2 L-Glutamate + 2 Oxidized ferredoxin <=> L-Glutamine + 2-Oxoglutarate + 2 Reduced ferredoxin + 2 H+ (R00021, EC 1.4.7.1). Catalysed by glutamate synthase (ferredoxin): gltB (H2LOC_004770).
  D-Glycerate => 2-Phospho-D-glycerate. D-Glycerate + ATP <=> 2-Phospho-D-glycerate + ADP (R08572, EC 2.7.1.165). Catalysed by glycerate 2-kinase: H2LOC_011790.
  Acetate => Acetyl-CoA. ATP + Acetate + CoA <=> AMP + Diphosphate + Acetyl-CoA (R00235, EC 6.2.1.1). Catalysed by acetyl-CoA synthetase: acs (H2LOC_008440).

Modules complete in this genome:
  Propanoyl-CoA metabolism, propanoyl-CoA => succinyl-CoA (M00741)
  Glycine cleavage system (M00621)
